NADH dehydrogenase in Egicoccus halophilus EGI 80432

Genome GCF_004300825.1 (Actinomycetota); 14 of 15 orthologous groups present.

- NuoB, NADH:ubiquinone oxidoreductase 20 kD subunit (chain B) or related Fe-S oxidoreductase (COG0377; EC 7.1.1.2): ELR47_RS02840 (WP_130648509.1, 162 aa)
  a ubiquinone + NADH + 5 H(+)(in) = a ubiquinol + NAD(+) + 4 H(+)(out)
- NuoD, NADH:ubiquinone oxidoreductase 49 kD subunit (chain D) (COG0649; EC 7.1.1.2): ELR47_RS02850 (WP_130648511.1, 446 aa), ELR47_RS02935 (WP_130648525.1, 395 aa)
  a ubiquinone + NADH + 5 H(+)(in) = a ubiquinol + NAD(+) + 4 H(+)(out)
- NuoK, NADH:ubiquinone oxidoreductase subunit 11 or 4L (chain K) (COG0713; EC 7.1.1.2): ELR47_RS02885 (WP_130648517.1, 99 aa), ELR47_RS02955 (WP_130648529.1, 103 aa)
  a ubiquinone + NADH + 5 H(+)(in) = a ubiquinol + NAD(+) + 4 H(+)(out)
- NuoA, NADH:ubiquinone oxidoreductase subunit 3 (chain A) (COG0838; EC 7.1.1.2): ELR47_RS02835 (WP_130648508.1, 119 aa), ELR47_RS02920 (WP_229730552.1, 127 aa)
  a ubiquinone + NADH + 5 H(+)(in) = a ubiquinol + NAD(+) + 4 H(+)(out)
- NuoJ, NADH:ubiquinone oxidoreductase subunit 6 (chain J) (COG0839; EC 7.1.1.2): ELR47_RS02880 (WP_130648516.1, 265 aa), ELR47_RS02950 (WP_130648528.1, 205 aa)
  a ubiquinone + NADH + 5 H(+)(in) = a ubiquinol + NAD(+) + 4 H(+)(out)
- NuoC, NADH:ubiquinone oxidoreductase 27 kD subunit (chain C) (COG0852; EC 7.1.1.2): ELR47_RS02845 (WP_130648510.1, 236 aa), ELR47_RS02930 (WP_130648524.1, 483 aa)
  a ubiquinone + NADH + 5 H(+)(in) = a ubiquinol + NAD(+) + 4 H(+)(out)
- NuoH, NADH:ubiquinone oxidoreductase subunit 1 (chain H) (COG1005; EC 7.1.1.2): ELR47_RS02870 (WP_130648514.1, 416 aa), ELR47_RS02940 (WP_130648526.1, 368 aa)
  a ubiquinone + NADH + 5 H(+)(in) = a ubiquinol + NAD(+) + 4 H(+)(out)
- NuoN, NADH:ubiquinone oxidoreductase subunit 2 (chain N) (COG1007; EC 7.1.1.2): ELR47_RS02900 (WP_130648520.1, 548 aa), ELR47_RS02970 (WP_130648532.1, 488 aa)
  a ubiquinone + NADH + 5 H(+)(in) = a ubiquinol + NAD(+) + 4 H(+)(out)
- NuoM, NADH:ubiquinone oxidoreductase subunit 4 (chain M) (COG1008; EC 7.1.1.2): ELR47_RS02895 (WP_130648519.1, 501 aa), ELR47_RS02965 (WP_130648531.1, 512 aa)
  a ubiquinone + NADH + 5 H(+)(in) = a ubiquinol + NAD(+) + 4 H(+)(out)
- NuoL, Membrane H+-translocase/NADH:ubiquinone oxidoreductase subunit 5 (chain L)/Multisubunit Na+/H+ antiporter, MnhA subunit (COG1009; EC 7.1.1.2): ELR47_RS02890 (WP_130648518.1, 649 aa), ELR47_RS02960 (WP_165403809.1, 845 aa), ELR47_RS08070 (WP_130649434.1, 496 aa), ELR47_RS08100 (WP_130649439.1, 981 aa)
  a ubiquinone + NADH + 5 H(+)(in) = a ubiquinol + NAD(+) + 4 H(+)(out)
- NuoG, NADH dehydrogenase/NADH:ubiquinone oxidoreductase 75 kD subunit (chain G) (COG1034; EC 7.1.1.2): ELR47_RS02865 (WP_130648513.1, 841 aa)
  a ubiquinone + NADH + 5 H(+)(in) = a ubiquinol + NAD(+) + 4 H(+)(out)
- NuoI, Formate hydrogenlyase subunit 6/NADH:ubiquinone oxidoreductase 23 kD subunit (chain I) (COG1143; EC 7.1.1.2): ELR47_RS02730 (WP_130648492.1, 114 aa), ELR47_RS02875 (WP_130648515.1, 259 aa), ELR47_RS02945 (WP_130648527.1, 430 aa)
  a ubiquinone + NADH + 5 H(+)(in) = a ubiquinol + NAD(+) + 4 H(+)(out)
- NuoF, NADH:ubiquinone oxidoreductase, NADH-binding 51 kD subunit (chain F) (COG1894; EC 7.1.1.2): ELR47_RS02860 (WP_165403808.1, 474 aa), ELR47_RS17460 (WP_130651035.1, 459 aa)
  a ubiquinone + NADH + 5 H(+)(in) = a ubiquinol + NAD(+) + 4 H(+)(out)
- NuoE, NADH:ubiquinone oxidoreductase 24 kD subunit (chain E) (COG1905; EC 7.1.1.2): ELR47_RS02855 (WP_130648512.1, 370 aa)
  a ubiquinone + NADH + 5 H(+)(in) = a ubiquinol + NAD(+) + 4 H(+)(out)
Not found in this genome: NDUFA12 (COG3761)
